Atf7
Organism: Mus musculus (translated from human by orthology)
Identifier: Q3TZR9

Regulation collected from pathway and interaction resources:
- Mapk11 (Mitogen-activated protein kinase 11) acts on Atf7 [PhosphoSite, dbPTM, iPTMnet; PMID 18950637, 21858082, 17081983, 18669648, 19413330, 19690332]
- Mapk8 activates Atf7 [ELM, PhosphoNetworks, Wang; PMID 25301550, 26538579]
- Mapk9 (Mitogen-activated protein kinase 9) acts on Atf7 [HPRD, PhosphoPoint; PMID 8649858]
- Ptp4a1 (Protein tyrosine phosphatase type IVA 1) inhibits Atf7 [DEPOD, HPRD, Lit-BM-17, Wang; PMID 11278933]
- Taf12 (Transcription initiation factor TFIID subunit 12) activates Atf7 [HPRD, SIGNOR; PMID 15735663]
- Taf4 inhibits Atf7 [HPRD, SIGNOR; PMID 15735663]
- Signalling regulators without a cited paper, each inhibits Atf7: Sumo1 [Wang]
- Ar (Androgen receptor) regulates transcription of Atf7 [HTRIdb; PMID 20610535]
- Foxp3 (Forkhead box protein P3) regulates transcription of Atf7 [HTRIdb; PMID 20554955]
- Myc (Myc proto-oncogene protein) induces transcription of Atf7 [DoRothEA-A, HTRI, HTRIdb, RegNetwork, TRED, DoRothEA confidence A; PMID 12695333]
- Taf12 (Transcription initiation factor TFIID subunit 12) induces transcription of Atf7 [GOA; PMID 17264123]
- Taf4 represses transcription of Atf7 [TRRUST; PMID 16205117]
- Tp53 (Cellular tumor antigen p53) induces transcription of Atf7 [HTRI, HTRIdb, DoRothEA confidence D; PMID 16980608]
- Phosphorylation at Thr51 by Mapk11 [PhosphoSite, dbPTM; PMID 17081983, 18669648, 18950637, 19413330, 19690332]
- Binding partners, no direction known: Atf2 [HINT, HPRD, IntAct; PMID 20102225, 33961781, 12805554]; Bach1 [HINT, IntAct; PMID 20102225, 33961781]; Fos [HINT, HPRD, IntAct; PMID 20102225, 33961781, 15867431]; Fosl2 [HINT, IntAct; PMID 20102225, 33961781]; Jun [HINT, IntAct; PMID 20102225, 25609649, 35271311]; Junb [HINT, IntAct; PMID 20102225, 33961781]